One subsystem of EMBL GEMs Chryseolinea serpens DSM 24574, a genome-scale metabolic model of Chryseolinea serpens DSM 24574: 21 reactions and 16 genes.
The model file names no subsystems; reactions are grouped by the subsystem or pathway that their identifiers have in BiGG, VMH, KEGG or MetaCyc, so a group may be only a fragment of its pathway.

- Acetyl-CoA + L-Homoserine <-> CoA + O Acetyl L homoserine in the cytosol. Homoserine O trans acetylase (EC 2.3.1.31), encoded by WP_073133735.1 or WP_073141101.1.
- Hydrogen sulfide + O Acetyl L homoserine -> Acetate + H+ + L-Homocysteine in the cytosol. O acetylhomoserine  thiol  lyase (EC 2.5.1.49), encoded by WP_073133732.1 or WP_073137606.1 or WP_073141101.1.
- S-Adenosyl-L-homocysteine + H2O <-> Adenosine + L-Homocysteine in the cytosol. Adenosylhomocysteinase (EC 3.3.1.1), encoded by WP_073132823.1.
- L-Homocysteine + L-Serine -> L-Cystathionine + H2O in the cytosol. Cystathionine beta synthase (EC 4.2.1.22), encoded by WP_073133547.1 or WP_073143610.1.
- L-Cystathionine + H2O -> 2-Oxobutanoate + L-Cysteine + Ammonium in the cytosol. Cystathionine g lyase (EC 4.4.1.1), encoded by WP_073133267.1 or WP_073137606.1.
- L-Cysteine + O Acetyl L homoserine -> Acetate + L-Cystathionine + H+ in the cytosol. Metb1 (EC 2.5.1.48), encoded by WP_073137606.1.
- L-Cystathionine + H2O -> L-Homocysteine + Ammonium + Pyruvate in the cytosol. Cystathionine b-lyase (EC 4.4.1.8), encoded by WP_073141101.1.
- 5-Methyltetrahydrofolate + L-Homocysteine -> H+ + L-Methionine + 5,6,7,8-Tetrahydrofolate in the cytosol. Methionine synthase (EC 2.1.1.13), encoded by WP_073136865.1 or WP_073140235.1.
- ATP + H2O + L-Methionine -> S-Adenosyl-L-methionine + Phosphate + Diphosphate in the cytosol. Methionine adenosyltransferase (EC 2.5.1.6), encoded by WP_073143237.1.
- S-Adenosyl-L-methionine + Cytosine <-> S-Adenosyl-L-homocysteine + H+ + 5-Methylcytosine in the cytosol. Cytosine 5 methyltransferase (EC 2.1.1.37), no gene assigned.
- S-Adenosyl-L-homocysteine + H2O -> Adenine + S-Ribosyl-L-homocysteine in the cytosol. S-adenosylhomocysteine nucleosidase (EC 3.2.2.9), encoded by WP_073141838.1.
- H2O + L-Methionine -> 2-Oxobutanoate + Ammonium + Methanethiol in the cytosol. Methionine g lyase (EC 4.4.1.11), encoded by WP_073141101.1.
- Hydrogen peroxide + L-Methionine -> H2O + L-Methionine Sulfoxide in the cytosol. Methionine oxidation (spontaneous), spontaneous (no gene).
- L-Methionine Sulfoxide + Reduced thioredoxin -> H2O + L-Methionine + Oxidized thioredoxin in the cytosol. L-methionine-S-oxide reductase (EC 1.8.4.14), encoded by WP_073134677.1.
- Hydrogen peroxide + L-Methionine -> H2O + L-methionine-R-sulfoxide in the cytosol. Methionine oxidation 2 (spontaneous), spontaneous (no gene).
- L-methionine-R-sulfoxide + Reduced thioredoxin -> H2O + L-Methionine + Oxidized thioredoxin in the cytosol. L-methionine-R-sulfoxide reductase (EC 1.8.4.14), encoded by WP_073132313.1 or (WP_073132313.1 and WP_073135343.1) or (WP_073135343.1 and WP_084137916.1).
- 5-Methyltetrahydrofolate + L-Homocysteine -> L-Methionine + 5,6,7,8-Tetrahydrofolate in the cytosol. METS (EC 2.1.1.13), encoded by WP_073136865.1 or WP_073140235.1.
- L-Cysteine + O-Succinyl-L-homoserine -> L-Cystathionine + H+ + Succinate in the cytosol. O-succinylhomoserine lyase (L-cysteine) (EC 2.5.1.48), encoded by WP_073133267.1 or WP_073137606.1 or (WP_073137606.1 and WP_073141101.1).
- L-Homoserine + Succinyl-CoA -> CoA + O-Succinyl-L-homoserine in the cytosol. Homoserine O-succinyltransferase (EC 2.3.1.46), no gene assigned.
- Hydrogen sulfide + O-Succinyl-L-homoserine -> H+ + L-Homocysteine + Succinate in the cytosol. O-succinylhomoserine lyase (H2S) (EC 2.5.1.48), encoded by WP_073133267.1 or WP_073137606.1 or WP_073141101.1.
- H2O + O-Succinyl-L-homoserine -> 2-Oxobutanoate + H+ + Ammonium + Succinate in the cytosol. O succinylhomoserine lyase  elimination   reversible (EC 4.2.99.9), encoded by WP_073133267.1 or WP_073137606.1 or (WP_073137606.1 and WP_073141101.1).

Genes: WP_073132823.1, WP_073141838.1, WP_073133732.1, WP_073137606.1, WP_073141101.1, WP_073133267.1, WP_073133547.1, WP_073143610.1, WP_073133735.1, WP_073143237.1, WP_073136865.1, WP_073140235.1, WP_073134677.1, WP_073132313.1, WP_073135343.1, WP_084137916.1

Subsystem: Methionine Metabolism